Pathway: RNA polymerase - Lactobacillus acidophilus La-14
KEGG pathway lad03020
Organism: Lactobacillus acidophilus La-14 (Prokaryotes > Bacteria > Bacilli > Lactobacillus)
The steps and any description are KEGG's general ones. This genome's genes are matched to them by orthology.
Class: Genetic Information Processing > Transcription

Genes:
LA14_0280: DNA-directed RNA polymerase beta subunit [K03043; EC 2.7.7.6]
LA14_0281: DNA-directed RNA polymerase beta' subunit [K03046; EC 2.7.7.6]
LA14_0313: DNA-directed RNA polymerase alpha subunit [K03040; EC 2.7.7.6]
LA14_1323: DNA-directed RNA polymerase omega subunit [K03060; EC 2.7.7.6]
LA14_0228: DNA-directed RNA polymerase delta subunit [K03048]
